Pathway: Cyanoamino acid metabolism - Echinicola strongylocentroti
KEGG pathway est00460
Organism: Echinicola strongylocentroti (Prokaryotes > Bacteria > Bacteroidota > Echinicola)
Derived from the reference map by orthology, which does not show that the pathway is active here.
Class: Metabolism > Metabolism of other amino acids

Reactions
- L-Asparagine => L-Aspartate. L-Asparagine + H2O <=> L-Aspartate + Ammonia (R00485, EC 3.5.1.1). Catalysed by L-asparaginase: DN752_06955; L-asparaginase / beta-aspartyl-peptidase: DN752_09925.
- 3-Cyano-L-alanine => gamma-Glutamyl-beta-cyanoalanine. 3-Cyano-L-alanine + L-Glutamate <=> gamma-Glutamyl-beta-cyanoalanine + H2O (R03970, EC 2.3.2.2). Catalysed by gamma-glutamyltranspeptidase / glutathione hydrolase: ggt (DN752_03270).
- 3-Aminopropiononitrile => gamma-Glutamyl-beta-aminopropiononitrile. 3-Aminopropiononitrile + L-Glutamate <=> gamma-Glutamyl-beta-aminopropiononitrile + H2O (R03971, EC 2.3.2.2). Catalysed by gamma-glutamyltranspeptidase / glutathione hydrolase: ggt.
- Dhurrin => (S)-4-Hydroxymandelonitrile. Dhurrin + H2O <=> (S)-4-Hydroxymandelonitrile + beta-D-Glucose (R10035, EC 3.2.1.21). Catalysed by beta-glucosidase: DN752_18040, DN752_18470, DN752_23390, DN752_23415.
- Glycine <=> L-Serine. 5,10-Methylenetetrahydrofolate + Glycine + H2O <=> Tetrahydrofolate + L-Serine (R00945, EC 2.1.2.1). Catalysed by glycine hydroxymethyltransferase: glyA (DN752_11965).
- Prunasin => Mandelonitrile. Prunasin + H2O <=> Mandelonitrile + D-Glucose (R02558, EC 3.2.1.21). Catalysed by beta-glucosidase: DN752_18040, DN752_18470, DN752_23390, DN752_23415.
- Amygdalin => Prunasin. Prunasin + D-Glucose <=> Amygdalin + H2O (R02985, EC 3.2.1.21). Catalysed by beta-glucosidase: DN752_18040, DN752_18470, DN752_23390, DN752_23415.
- Lotaustralin => (2R)-2-Hydroxy-2-methylbutanenitrile. Lotaustralin + H2O <=> (2R)-2-Hydroxy-2-methylbutanenitrile + beta-D-Glucose (R10039, EC 3.2.1.21). Catalysed by beta-glucosidase: DN752_18040, DN752_18470, DN752_23390, DN752_23415.
- Linamarin => Acetone cyanohydrin. Linamarin + H2O <=> Acetone cyanohydrin + beta-D-Glucose (R10040, EC 3.2.1.21). Catalysed by beta-glucosidase: DN752_18040, DN752_18470, DN752_23390, DN752_23415.
